Selenocysteinyl-tRNA(Sec) biosynthesis in Brevundimonas viscosa

Class: Aminoacyl-tRNA biosynthesis. Proteins placed by automatic annotation (unreviewed entries).

Sub-pathway: L-seryl-tRNA(Sec) from L-serine and tRNA(Sec)
Step 1 of 1: serine--tRNA ligase (EC 6.1.1.11). Genes: serS (SAMN05192570_1367, A0A1I6PXB8)
  tRNA(Sec) + L-serine + ATP = L-seryl-tRNA(Sec) + AMP + diphosphate + H(+) [RHEA:42580]
  tRNA(Ser) + L-serine + ATP = L-seryl-tRNA(Ser) + AMP + diphosphate + H(+) [RHEA:12292]
